L-threonine degradation via propanoate pathway in Salinibacillus xinjiangensis

Class: Amino-acid degradation. Proteins placed by automatic annotation (unreviewed entries).

Sub-pathway: propanoate from L-threonine
Step 1 of 4: threonine ammonia-lyase (EC 4.3.1.19). Genes: ilvA (GH754_13300, A0A6G1X8S0)
  L-threonine = 2-oxobutanoate + NH4(+) [RHEA:22108]
